Lysine degradation - Xylanimonas cellulosilytica
KEGG pathway xce00310
Organism: Xylanimonas cellulosilytica (Prokaryotes > Bacteria > Actinomycetota > Xylanimonas)
Derived from the reference map by orthology, which does not show that the pathway is active here.
Class: Metabolism > Amino acid metabolism

## Reactions
* 5-Oxopentanoate <=> Glutarate. 5-Oxopentanoate + NAD+ + H2O <=> Glutarate + NADH + H+ (R02401, EC 1.2.1.20). Catalysed by succinate-semialdehyde dehydrogenase / glutarate-semialdehyde dehydrogenase: Xcel_0690, Xcel_1228.
* Glutaryl-CoA => Crotonoyl-CoA. Glutaryl-CoA + Electron-transferring flavoprotein <=> Crotonoyl-CoA + Reduced electron-transferring flavoprotein + CO2 (R02488, EC 1.3.8.6). Catalysed by glutaryl-CoA dehydrogenase: Xcel_0223.
* Acetoacetyl-CoA => Acetyl-CoA. 2 Acetyl-CoA <=> CoA + Acetoacetyl-CoA (R00238, EC 2.3.1.9). Catalysed by acetyl-CoA C-acetyltransferase: Xcel_2107, Xcel_3073, Xcel_3113.
* Enzyme N6-(dihydrolipoyl)lysine => Enzyme N6-(lipoyl)lysine. Enzyme N6-(dihydrolipoyl)lysine + NAD+ <=> Enzyme N6-(lipoyl)lysine + NADH + H+ (R07618, EC 1.8.1.4). Catalysed by dihydrolipoyl dehydrogenase: Xcel_2352.
